GDP-L-galactose biosynthesis

Organism: Zea mays CML69
Source: MaizeGDB_E2P2_CML69 E2P2 pathway table (computationally predicted pathway/genome database)
The source copy stores no step order; order and directions below are inferred from shared metabolites.

Identifier: PWY-5115
Pathway class: GDP-sugar Biosynthesis
Linked pathways: GDP-α-D-mannose -> GDP-mannose biosynthesis; GDP-β-L-galactose -> L-ascorbate biosynthesis I (L-galactose pathway)
Evidence in the reference record: computational

Summary (from the reference record of this pathway):
General Information: GDP-L-galactose is a nucleotide-sugar that is used as biosynthetic precursor of L-galactosyl residues in polysaccharides and oligosaccharides in plants [PMID 15134748, 14991405]. The L-galactosyl residues of cell wall polysaccharides, as well as those of glycoproteins only represent relatively minor components of those compounds, which helps explain the relative scarcity of information available concerning their biosynthesis. Importantly, GDP-L-galactose is also used in L-ascorbate biosynthesis I (L-galactose pathway) in plants. Enzymatic steps: The key enzyme for the conversion of GDP-D-mannose to GDP-L-galactose is the bifunctional GDP-D-mannose 3",5"-epimerase (GME) which catalyzes the reversible, dual epimerization of GDP-D-mannose into both GDP-L-galactose and GDP-L-gulose [PMID 12954627, 16413588].

Reactions in order:
1. GDP-β-L-gulose <=> GDP-α-D-mannose (EC 5.1.3; RXN-7771)
   no enzyme is linked to this step in the database
2. GDP-α-D-mannose <=> GDP-β-L-galactose (EC 5.1.3.18; RXN-1882)
   enzyme: GDP-mannose 3,5-epimerase, encoded by Zm00020ab048600, Zm00020ab169320

Genes (2): Zm00020ab048600, Zm00020ab169320
